Malaria - Gorilla gorilla gorilla (western lowland gorilla)
KEGG pathway ggo05144
Organism: Gorilla gorilla gorilla (western lowland gorilla) (Eukaryotes > Animals > Mammals > Primates)
Projected from a reference pathway through KEGG orthologs, so not all of it need apply to this organism.
Class: Human Diseases > Infectious disease: parasitic

Plasmodium protozoa are parasites that account for malaria infection. Sporozoite forms of the parasite are injected by mosquito bites under the skin and are carried to the liver where they develop into the merozoite form. Sporozoite invasion of hepatocytes is mediated by parasite surface protein like CSP. Subsequent infection into red blood cells (RBCs) by merozoites causes malaria disease via aberrant cytokine production and sequestration of parasite-infected red blood cells (pRBCs) to host endothelium. Microvasculature sequestration in the brain brings about cerebral malaria that can results in death or persisting neurological impairment. PfEMP1 has been suggested as the key adhesive molecule of pRBCs.

[Interactions and regulation (reference wiring, genes placed by orthology)]
101154047 [TLR9] activates MYD88.
TLR2/TLR4 activates MYD88.
HGF activates MET.
ITGAL/ITGB2 binds ICAM1.
CD40LG binds CD40.

[Genes]
SDC1 (101127068): syndecan-1 isoform X1 [K06257]
SDC2 (101129694): syndecan-2 isoform X1 [K16336]
LRP1 (129526061): prolow-density lipoprotein receptor-related protein 1 [K04550]
CD81 (101145252): CD81 antigen [K06508]
HGF (101127877): hepatocyte growth factor isoform X1 [K05460]
MET (101127399): hepatocyte growth factor receptor isoform X2 [K05099; EC 2.7.10.1]
ACKR1 (101153049): atypical chemokine receptor 1 [K06574]
115932847: glycophorin A [K06575]
GYPC (101144041): glycophorin-C isoform X4 [K06576]
101146261: hemoglobin subunit alpha-3 [K13822]
115931067: hemoglobin subunit alpha [K13822]
134757486: hemoglobin subunit alpha-like [K13822]
101126932: hemoglobin subunit beta [K13823]
101154047: toll-like receptor 9 isoform X1 [K10161]
MYD88 (101141837): myeloid differentiation primary response protein MyD88 [K04729]
TLR2 (101128447): toll-like receptor 2 precursor [K10159]
TLR4 (101148715): toll-like receptor 4 precursor [K10160]
IL10 (101130439): interleukin-10 [K05443]
TGFB1 (101124474): transforming growth factor beta-1 proprotein isoform X2 [K13375]
TGFB2 (101125504): transforming growth factor beta-2 proprotein isoform X2 [K13376]
TGFB3 (101133741): transforming growth factor beta-3 proprotein [K13377]
CXCL8 (101130732): interleukin-8 [K10030]
IL6 (101151687): interleukin-6 isoform X1 [K05405]
CSF3 (101145303): granulocyte colony-stimulating factor isoform X1 [K05423]
IL1B (101130571): interleukin-1 beta [K04519]
TNF (129534132): tumor necrosis factor [K03156]
IL12A (101150677): interleukin-12 subunit alpha isoform X1 [K05406]
IL18 (101138403): interleukin-18 isoform X3 [K05482]
KLRB1 (101145376): killer cell lectin-like receptor subfamily B member 1 [K06543]
KLRK1 (101126945): NKG2-D type II integral membrane protein [K06728]
IFNG (101151755): interferon gamma [K04687]
CD36 (101124855): platelet glycoprotein 4 [K06259]
CR1 (101139740): complement receptor type 1 [K04011]
PECAM1 (101141492): platelet endothelial cell adhesion molecule isoform X1 [K06471]
VCAM1 (101152201): vascular cell adhesion protein 1 [K06527]
THBS1 (101135507): thrombospondin-1 [K16857]
THBS3 (101149083): thrombospondin-3 isoform X6 [K04659]
THBS4 (101128581): thrombospondin-4 [K04659]
COMP (101152032): cartilage oligomeric matrix protein [K04659]
THBS2 (101150111): thrombospondin-2 [K04659]
SELE (101148956): E-selectin [K06494]
ITGAL (101139540): integrin alpha-L [K05718]
ITGB2 (101142773): integrin beta-2 [K06464]
ICAM1 (101127502): intercellular adhesion molecule 1 precursor [K06490]
CD40LG (101152672): CD40 ligand isoform X1 [K03161]
CD40 (101126651): tumor necrosis factor receptor superfamily member 5 isoform X2 [K03160]
SELP (101148237): P-selectin isoform X3 [K06496]

[Compounds on the reference map, across all species]
Nitric oxide; Chondroitin 4-sulfate; Type II B antigen; Type II A antigen; Hyaluronic acid

[Related pathways]
Apoptosis; Cell adhesion molecules; Complement and coagulation cascades; Toll-like receptor signaling pathway
